Organism: Kluyvera genomosp. 3. Proteins placed by automatic annotation (unreviewed entries).

Member. Genes: entD (GY169_17260, A0A6G9RNA5)
  apo-[aryl-carrier protein] + CoA = holo-[aryl-carrier protein] + adenosine 3',5'-bisphosphate + H(+) [RHEA:48404]
  apo-[peptidyl-carrier protein] + CoA = holo-[peptidyl-carrier protein] + adenosine 3',5'-bisphosphate + H(+) [RHEA:46228]
Other members. Genes: entH (GY169_17185, A0A6G9RND8)

Pathway: enterobactin biosynthesis (siderophore biosynthesis) in Kluyvera genomosp. 3.
